MapMan bin: Protein homeostasis > proteolysis > cysteine-type peptidase activities
Species: Vaccinium macrocarpon
Database: MapMan bin assignment (PLAZA 5.0)
Identifier: 19.4.1
Parent bin: Protein homeostasis > proteolysis
Child terms with annotated genes: Protein homeostasis > proteolysis > cysteine-type peptidase activities > C1-class protease (Papain) (18); Protein homeostasis > proteolysis > cysteine-type peptidase activities > C2-class calcium-activated protease (Phytocalpain) (1); Protein homeostasis > proteolysis > cysteine-type peptidase activities > C13-class asparaginyl endopeptidase (Legumain) (5); Protein homeostasis > proteolysis > cysteine-type peptidase activities > C15-class pyrrolidone-carboxylate peptidase (1); Protein homeostasis > proteolysis > cysteine-type peptidase activities > C26-class gamma-glutamyl peptidase (3); Protein homeostasis > proteolysis > cysteine-type peptidase activities > C50-class protease separase (AESP) (6); Protein homeostasis > proteolysis > cysteine-type peptidase activities > C97-class peptidase (PPPDE) (11)

Protein homeostasis > proteolysis > cysteine-type peptidase activities > C1-class protease (Papain) (18):
vmacro12371, vmacro15966, vmacro21489, vmacro19821, vmacro05260, vmacro21695, vmacro21690, vmacro06345, vmacro15965, vmacro03928, vmacro04558, vmacro02015, vmacro16691, vmacro17449, vmacro04425, vmacro02353, vmacro01110, vmacro19264

Protein homeostasis > proteolysis > cysteine-type peptidase activities > C2-class calcium-activated protease (Phytocalpain) (1):
- vmacro12599

Protein homeostasis > proteolysis > cysteine-type peptidase activities > C13-class asparaginyl endopeptidase (Legumain) (5):
vmacro05279, vmacro06099, vmacro05278, vmacro00166, vmacro18735

Protein homeostasis > proteolysis > cysteine-type peptidase activities > C15-class pyrrolidone-carboxylate peptidase (1):
- vmacro01593

Protein homeostasis > proteolysis > cysteine-type peptidase activities > C26-class gamma-glutamyl peptidase (3):
- vmacro01870
- vmacro06049
- vmacro13069

Protein homeostasis > proteolysis > cysteine-type peptidase activities > C50-class protease separase (AESP) (6):
- vmacro01779
- vmacro01780
- vmacro01782
- vmacro01784
- vmacro01786
- vmacro18627

Protein homeostasis > proteolysis > cysteine-type peptidase activities > C97-class peptidase (PPPDE) (11):
vmacro19437 vmacro02134 vmacro06167 vmacro14756 vmacro05145 vmacro20655 vmacro19041 vmacro00019 vmacro21622 vmacro04511 vmacro02754
